A KEGG organism pathway
Organism: Marinobacter nauticus ATCC 49840 (Prokaryotes > Bacteria > other Gammaproteobacteria > Marinobacter)
The steps and any description are KEGG's general ones. This genome's genes are matched to them by orthology.

Reaction sequence 1 (genes listed for only part of it):
Step 1: Tetrahydrofolate <=> 5,10-Methylenetetrahydrofolate. 5,10-Methylenetetrahydrofolate + Glycine + H2O <=> Tetrahydrofolate + L-Serine (R00945, EC 2.1.2.1). Catalysed by glycine hydroxymethyltransferase: glyA (MARHY0711).
Step 2: 5,10-Methylenetetrahydrofolate <=> 5,10-Methenyltetrahydrofolate. 5,10-Methylenetetrahydrofolate + NADP+ <=> 5,10-Methenyltetrahydrofolate + NADPH (R01220, EC 1.5.1.5). Catalysed by methylenetetrahydrofolate dehydrogenase (NADP+) / methenyltetrahydrofolate cyclohydrolase: folD (MARHY1459).
Step 3: 5,10-Methenyltetrahydrofolate <=> 10-Formyltetrahydrofolate. 5,10-Methenyltetrahydrofolate + H2O <=> 10-Formyltetrahydrofolate + H+ (R01655, EC 3.5.4.9). Catalysed by methylenetetrahydrofolate dehydrogenase (NADP+) / methenyltetrahydrofolate cyclohydrolase: folD.
Step 4: 10-Formyltetrahydrofolate <=> Tetrahydrofolate. Reaction R00943. No gene is listed for this step.

Further reactions:
5-Methyltetrahydrofolate <=> Tetrahydrofolate. 5-Methyltetrahydrofolate + L-Homocysteine <=> Tetrahydrofolate + L-Methionine (R00946, EC 2.1.1.13). Catalysed by 5-methyltetrahydrofolate--homocysteine methyltransferase: metH (MARHY1762).
5,10-Methylenetetrahydrofolate <=> Dihydrofolate. dUMP + 5,10-Methylenetetrahydrofolate <=> Dihydrofolate + dTMP (R02101, EC 2.1.1.45). Catalysed by thymidylate synthase: thyA (MARHY0814).
Dihydrofolate <=> Tetrahydrofolate. Tetrahydrofolate + NAD+ <=> Dihydrofolate + NADH + H+ (R00936, EC 1.5.1.3). Catalysed by dihydrofolate reductase: folA (MARHY0815).
Dihydrofolate <=> Tetrahydrofolate. Tetrahydrofolate + NADP+ <=> Dihydrofolate + NADPH + H+ (R00939, EC 1.5.1.3). Catalysed by dihydrofolate reductase: folA.
5,10-Methylenetetrahydrofolate => 5-Methyltetrahydrofolate. 5-Methyltetrahydrofolate + NAD+ <=> 5,10-Methylenetetrahydrofolate + NADH + H+ (R07168, EC 1.5.1.54). Catalysed by methylenetetrahydrofolate reductase (NADH): metF (MARHY2983).
Folinic acid => 5,10-Methenyltetrahydrofolate. ATP + Folinic acid + H+ <=> ADP + Orthophosphate + 5,10-Methenyltetrahydrofolate (R02301, EC 6.3.3.2). Catalysed by 5-formyltetrahydrofolate cyclo-ligase: MARHY3315.
5,10-Methenyltetrahydrofolate => Tetrahydrofolate. 5'-Phosphoribosylglycinamide + 5,10-Methenyltetrahydrofolate + H2O <=> 5'-Phosphoribosyl-N-formylglycinamide + Tetrahydrofolate (R04326, EC 2.1.2.2). Catalysed by phosphoribosylglycinamide formyltransferase 1: purN (MARHY2342).
10-Formyltetrahydrofolate => Tetrahydrofolate. 10-Formyltetrahydrofolate + H2O <=> Formate + Tetrahydrofolate (R00944, EC 3.5.1.10). Catalysed by formyltetrahydrofolate deformylase: purU (MARHY2261).
10-Formyltetrahydrofolate => Tetrahydrofolate. L-Methionyl-tRNA + 10-Formyltetrahydrofolate <=> Tetrahydrofolate + N-Formylmethionyl-tRNA (R03940, EC 2.1.2.9). Catalysed by methionyl-tRNA formyltransferase: fmt (MARHY0028).
10-Formyltetrahydrofolate <=> Tetrahydrofolate. 10-Formyltetrahydrofolate + 5'-Phosphoribosylglycinamide <=> Tetrahydrofolate + 5'-Phosphoribosyl-N-formylglycinamide (R04325, EC 2.1.2.2). Catalysed by phosphoribosylglycinamide formyltransferase 1: purN.
10-Formyltetrahydrofolate <=> Tetrahydrofolate. 10-Formyltetrahydrofolate + 1-(5'-Phosphoribosyl)-5-amino-4-imidazolecarboxamide <=> Tetrahydrofolate + 1-(5'-Phosphoribosyl)-5-formamido-4-imidazolecarboxamide (R04560, EC 2.1.2.3). Catalysed by phosphoribosylaminoimidazolecarboxamide formyltransferase / IMP cyclohydrolase: purH (MARHY3333).
Folate => Tetrahydrofolate. Tetrahydrofolate + 2 NAD+ <=> Folate + 2 NADH + 2 H+ (R00937, EC 1.5.1.3). Catalysed by dihydrofolate reductase: folA.
Folate => Tetrahydrofolate. Tetrahydrofolate + 2 NADP+ <=> Folate + 2 NADPH + 2 H+ (R00940, EC 1.5.1.3). Catalysed by dihydrofolate reductase: folA.
Folate <=> Dihydrofolate. Dihydrofolate + NAD+ <=> Folate + NADH + H+ (R02235, EC 1.5.1.3). Catalysed by dihydrofolate reductase: folA.
Folate <=> Dihydrofolate. Dihydrofolate + NADP+ <=> Folate + NADPH + H+ (R02236, EC 1.5.1.3). Catalysed by dihydrofolate reductase: folA.

The pathway described above: One carbon pool by folate - Marinobacter nauticus ATCC 49840
KEGG pathway mhc00670
Class: Metabolism > Metabolism of cofactors and vitamins

Modules complete in this genome:
Tetrahydrofolate biosynthesis, GTP => THF (M00126)
Betaine biosynthesis, choline => betaine (M00555)
